Organism: Olea europaea
Source: MapMan bin assignment (PLAZA 5.0)

Insertase (3):
Oeu034335.1, Oeu009958.1, Oeu063528.2

MapMan bin: Protein translocation > mitochondrion > inner mitochondrion membrane presequence-dependent insertion system
Identifier: 23.2.5
Parent bin: Protein translocation > mitochondrion
Child terms with annotated genes: Protein translocation > mitochondrion > inner mitochondrion membrane presequence-dependent insertion system > membrane insertase (Oxa1) (3)
